Path2Models BMID000000140618: N-Glycan biosynthesis
Organism: Drosophila ananassae
31 reactions and 36 genes.
The model assigns no subsystems; reactions are grouped by the KEGG pathway of their KEGG reaction, so a group may be only a fragment of its pathway. Arrows are two-way because the pipeline did not curate directions.

reaction | equation | compartment | EC | gene rule | PMID
MNXR16414_i: CMP-N-acetylneuraminate:beta-D-galactosyl 1,4-N-acetyl-beta-D-glucosamine alpha 2,6-N-acetylneuraminyltransferase | 2 CMP-N-acetyl-beta-neuraminate + MNXM9272 <=> MNXM13398 + 2 CMP | intracellular | 2.4.99.1 | SiaT [Dana_GF11909] | -
MNXR16408_i: R05984_c | 2 H2O + MNXM9313 <=> 2 D-mannopyranose + MNXM7900 | intracellular | 3.2.1.114 | alpha-Man-IIa [Dana_GF17213] | -
MNXR59986_i | UDP + MNXM4136 <=> UDP-N-acetyl-alpha-D-glucosamine(2-) + MNXM7900 | intracellular | 2.4.1.143 | Mgat2 [Dana_GF16208] | -
MNXR59657_i: UDP-N-acetyl-D-glucosamine:N-acetyl-D-glucosaminyl diphosphodolichol N-acetyl-D-glucosaminyltransferase | H(+) + UDP + N,N'-Diacetylchitobiosyldiphosphodolichol <=> UDP-N-acetyl-alpha-D-glucosamine(2-) + N-Acetyl-D-glucosaminyldiphosphodolichol | intracellular | 2.4.1.141 | Alg14 [Dana_GF21906] or Alg13 [Dana_GF22939] | -
MNXR35552_i: UDP-N-acetyl-D-glucosamine:dolichyl-phosphate N-acetyl-D-glucosamine phosphotransferase | UDP-N-acetyl-alpha-D-glucosamine(2-) + Dolichyl phosphate <=> UMP(2-) + N-Acetyl-D-glucosaminyldiphosphodolichol | intracellular | 2.7.8.15 | Alg7 [Dana_GF14223] | -
MNXR59987_i | MNXM4136 + UDP-N-acetyl-alpha-D-glucosamine(2-) <=> MNXM13387 + UDP | intracellular | 2.4.1.144 | LOC6498451 [Dana_GF15645] | -
MNXR59988_i | UDP + MNXM9270 <=> MNXM4136 + UDP-N-acetyl-alpha-D-glucosamine(2-) | intracellular | 2.4.1.145 | Mgat4a [Dana_GF24617] | -
MNXR59989_i | GDP-beta-L-fucose(2-) + MNXM4136 <=> GDP(2-) + MNXM9279 | intracellular | 2.4.1.68 | FucT6 [Dana_GF21438] | -
MNXR59218_i: GDPmannose:dolichyl-phosphate O-beta-D-mannosyltransferase | H(+) + GDP-alpha-D-mannose + Dolichyl phosphate <=> Dolichyl phosphate D-mannose + GDP(2-) | intracellular | 2.4.1.83 | Dpm3 [Dana_GF17382] or Dpm2 [Dana_GF10529] or Dpm1 [Dana_GF15626] | -
MNXR36298_i | Dolichyl phosphate + MNXM9273 <=> Dolichyl phosphate D-mannose + MNXM9265 | intracellular | 2.4.1.260 | Alg12 [Dana_GF23035] | -
MNXR36297_i: R06259_c | Dolichyl phosphate + MNXM9265 <=> Dolichyl phosphate D-mannose + MNXM9262 | intracellular | 2.4.1.259 | Alg9 [Dana_GF17550] | -
MNXR36296_i: R06258_c | Dolichyl phosphate + MNXM9262 <=> Dolichyl phosphate D-mannose + (alpha-D-Mannosyl)4-beta-D-mannosyl-diacetylchitobiosyldiphosphodolichol | intracellular | 2.4.1.258 | Alg3 [Dana_GF11826] | -
MNXR36299_i: R06261_c | Dolichyl phosphate D-mannose + MNXM9273 <=> (alpha-D-Mannosyl)8-beta-D-mannosyl-diacetylchitobiosyldiphosphodolichol + Dolichyl phosphate | intracellular | 2.4.1.261 | Alg9 [Dana_GF17550] | -
MNXR36300_i: R06262_c | Dolichyl phosphate + MNXM9336 <=> (alpha-D-Mannosyl)8-beta-D-mannosyl-diacetylchitobiosyldiphosphodolichol + Dolichyl beta-D-glucosyl phosphate | intracellular | 2.4.1.267 | gny [Dana_GF15776] | -
MNXR59215_i: UDPglucose:dolichyl-phosphate beta-D-glucosyltransferase | UDP + Dolichyl beta-D-glucosyl phosphate <=> UDP-D-glucose(2-) + Dolichyl phosphate | intracellular | 2.4.1.117 | wol [Dana_GF15267] | -
MNXR59219_i: CTP:dolichol O-phosphotransferase | 2 H(+) + CDP + Dolichyl phosphate <=> CTP(3-) + Dolichol | intracellular | 2.7.1.108 | Dolk [Dana_GF13462] | -
MNXR59214_i: dolichyl-phosphate phosphohydrolase | H2O + Dolichyl phosphate <=> phosphate + Dolichol | intracellular | 3.1.3.51 | Dolk [Dana_GF13462] | -
MNXR36302_i: R06264_c | Dolichyl phosphate + MNXM9308 <=> Dolichyl beta-D-glucosyl phosphate + MNXM9258 | intracellular | 2.4.1.-, 2.4.1.256 | Alg10 [Dana_GF25248] | -
MNXR36301_i: R06263_c | Dolichyl phosphate + MNXM9258 <=> Dolichyl beta-D-glucosyl phosphate + MNXM9336 | intracellular | 2.4.1.265 | xit [Dana_GF21165] | -
MNXR59216_i: Dolichyl-beta-D-glucosyl-phosphate dolichylphosphohydrolase | H2O + Dolichyl beta-D-glucosyl phosphate <=> H(+) + D-glucopyranose + Dolichyl phosphate | intracellular | 3.1.4.48 | wol [Dana_GF15267] | -
MNXR16404_i | H2O + MNXM9298 <=> D-glucopyranose + MNXM9295 | intracellular | 3.2.1.84 | GCS2alpha [Dana_GF21346] | -
MNXR16405_i | H2O + MNXM9295 <=> D-glucopyranose + MNXM6479 | intracellular | 3.2.1.84 | GCS2alpha [Dana_GF21346] | -
MNXR16406_i: R05982_c | 4 H2O + MNXM6479 <=> 4 D-mannopyranose + MNXM9328 | intracellular | 3.2.1.113 | alpha-Man-Ic [Dana_GF16219] or alpha-Man-Ib [Dana_GF18725] or alpha-Man-Ia [Dana_GF22633] | -
MNXR59985_i: R05983_c | UDP + MNXM9313 <=> UDP-N-acetyl-alpha-D-glucosamine(2-) + MNXM9328 | intracellular | 2.4.1.101 | LOC6495607 [Dana_GF12760] | -
MNXR16403_i | H2O + MNXM9288 <=> D-glucopyranose + MNXM9298 | intracellular | 3.2.1.106 | GCS1 [Dana_GF21806] | -
MNXR60021_i: glycosyl transferase family 1 protein | GDP-alpha-D-mannose + MNXM9326 <=> GDP(2-) + (alpha-D-Mannosyl)4-beta-D-mannosyl-diacetylchitobiosyldiphosphodolichol | intracellular | 2.4.1.131 | LOC6506370 [Dana_GF23731] | -
MNXR59757_i: GDPmannose:glycolipid 1,3-alpha-D-mannosyltransferase | GDP(2-) + alpha-D-Mannosyl-beta-D-mannosyl-diacetylchitobiosyldiphosphodolichol <=> beta-D-Mannosyldiacetylchitobiosyldiphosphodolichol + GDP-alpha-D-mannose | intracellular | 2.4.1.132 | Alg2 [Dana_GF24268] | -
MNXR59659_i: GDPmannose:chitobiosyldiphosphodolichol beta-D-mannosyltransferase | GDP(2-) + beta-D-Mannosyldiacetylchitobiosyldiphosphodolichol <=> N,N'-Diacetylchitobiosyldiphosphodolichol + GDP-alpha-D-mannose | intracellular | 2.4.1.142 | Alg1 [Dana_GF18249] | -
MNXR60020_i: GDP-mannose:glycolipid 1,2-alpha-D-mannosyltransferase | GDP-alpha-D-mannose + MNXM9296 <=> GDP(2-) + MNXM9326 | intracellular | 2.4.1.131 | LOC6506370 [Dana_GF23731] | -
MNXR60052_i: GDP-D-mannose:D-Man-alpha-(1->3)-D-Man-beta-(1->4)-D-GlcNAc-beta-(1->4)-D-GlcNAc-diphosphodolichol alpha-6-mannosyltransferase | GDP(2-) + MNXM9296 <=> alpha-D-Mannosyl-beta-D-mannosyl-diacetylchitobiosyldiphosphodolichol + GDP-alpha-D-mannose | intracellular | 2.4.1.257 | Alg2 [Dana_GF24268] | -
MNXR36248_i: R05976_c | Dolichyl diphosphate + MNXM9288 <=> Protein asparagine + MNXM9308 | intracellular | 2.4.99.18 | Stt3B [Dana_GF17105] or Stt3A [Dana_GF21857] or OstDelta [Dana_GF13225] or LOC6496932 [Dana_GF14104] or Dad1 [Dana_GF14682] or Ostgamma [Dana_GF15266] or Ost48 [Dana_GF19216] | -